Phenylpropanoid biosynthesis in Cyanobacterium stanieri (strain ATCC 29140 / PCC 7202)
Subsystem of Path2Models BMID000000142071, a genome-scale metabolic model of Cyanobacterium stanieri (strain ATCC 29140 / PCC 7202). It holds 4 reactions and 2 genes.
The model assigns no subsystems; reactions are grouped by the KEGG pathway of their KEGG reaction, so a group may be only a fragment of its pathway. Arrows are two-way because the pipeline did not curate directions.

- 4-hydroxycinnamyl alcohol ⇌ p-hydroxyphenyl lignin in the intracellular. Donor:hydrogen-peroxide oxidoreductase (EC 1.11.1.21, 1.11.1.7), encoded by Cyast_0957. KEGG R04007.
- coniferol ⇌ guaiacyl lignin in the intracellular. Donor:hydrogen-peroxide oxidoreductase (EC 1.11.1.21, 1.11.1.7), encoded by Cyast_0957. KEGG R02596.
- sinapyl alcohol ⇌ syringal lignin in the intracellular. Donor:hydrogen-peroxide oxidoreductase (EC 1.11.1.21, 1.11.1.7), encoded by Cyast_0957. KEGG R03919.
- H2O + cis-beta-D-glucosyl-2-hydroxycinnamate ⇌ cis-2-coumarate + D-glucopyranose in the intracellular. beta-D-Glucosyl-2-coumarinate glucohydrolase (EC 3.2.1.21), encoded by Cyast_0331. KEGG R04998.